Organism: Craterilacuibacter sinensis. Proteins placed by automatic annotation (unreviewed entries).

Sub-pathway: 5-aminolevulinate from L-glutamyl-tRNA(Glu)
Step 1 of 2: glutamyl-tRNA reductase (EC 1.2.1.70). Genes: hemA (GQF02_03145, A0A845BKP5)
  (S)-4-amino-5-oxopentanoate + tRNA(Glu) + NADP(+) = L-glutamyl-tRNA(Glu) + NADPH + H(+) [RHEA:12344]
Step 2 of 2: glutamate-1-semialdehyde 2,1-aminomutase (EC 5.4.3.8). Genes: hemL (GQF02_02880, A0A845BL08)
  (S)-4-amino-5-oxopentanoate = 5-aminolevulinate [RHEA:14265]

Sub-pathway: coproporphyrinogen-III from 5-aminolevulinate
Step 1 of 4: porphobilinogen synthase (EC 4.2.1.24). Genes: hemB (GQF02_14320, A0A845BVI2)
  2 5-aminolevulinate = porphobilinogen + 2 H2O + H(+) [RHEA:24064]
Step 2 of 4: hydroxymethylbilane synthase (EC 2.5.1.61). Genes: hemC (GQF02_03375, A0A845BP06)
  4 porphobilinogen + H2O = hydroxymethylbilane + 4 NH4(+) [RHEA:13185]
Step 3 of 4: uroporphyrinogen-III synthase (EC 4.2.1.75). Genes: GQF02_03380 (A0A845BH06)
  hydroxymethylbilane = uroporphyrinogen III + H2O [RHEA:18965]
Step 4 of 4: uroporphyrinogen decarboxylase (EC 4.1.1.37). Genes: hemE (GQF02_15400, A0A845BP46)
  uroporphyrinogen III + 4 H(+) = coproporphyrinogen III + 4 CO2 [RHEA:19865]

Sub-pathway: protoporphyrinogen-IX from coproporphyrinogen-III (AdoMet route)
Step 1 of 1: coproporphyrinogen dehydrogenase (EC 1.3.98.3). Genes: hemN (GQF02_00705, A0A845BFI9)
  coproporphyrinogen III + 2 S-adenosyl-L-methionine = protoporphyrinogen IX + 2 5'-deoxyadenosine + 2 L-methionine + 2 CO2 [RHEA:15425]

Sub-pathway: protoporphyrinogen-IX from coproporphyrinogen-III (O2 route)
Step 1 of 1: coproporphyrinogen oxidase (EC 1.3.3.3). Genes: hemF (GQF02_13155, A0A845BTJ9)
  coproporphyrinogen III + O2 + 2 H(+) = protoporphyrinogen IX + 2 CO2 + 2 H2O [RHEA:18257]

Sub-pathway: protoporphyrin-IX from protoporphyrinogen-IX
Step 1 of 1. Genes: GQF02_02870 (A0A845BNP6)
  protoporphyrinogen IX + 3 A = protoporphyrin IX + 3 AH2 [RHEA:62000]

Pathway: protoporphyrin-IX biosynthesis (porphyrin-containing compound metabolism) in Craterilacuibacter sinensis.
